Membrane Metabolism in Streptomyces oceani SCSIO 02100
Subsystem of EMBL GEMs Streptomyces oceani SCSIO 02100, a genome-scale metabolic model of Streptomyces oceani SCSIO 02100. It holds 9 reactions and 5 genes.
The model file names no subsystems; reactions are grouped by the subsystem or pathway that their identifiers have in BiGG, VMH, KEGG or MetaCyc, so a group may be only a fragment of its pathway.

- 3 H+ + (S)-Methylmalonyl-CoA + 2 NADPH + Arachidic acid → CO2 + CoA + H2O + 2 NADP+ + Methyl behenic acid in the cytosol. FASm220, encoded by WP_070198818.1.
- 3 H+ + (S)-Methylmalonyl-CoA + 2 NADPH + Methyl behenic acid → CO2 + CoA + H2O + 2 NADP+ + Dimethyl lignoceric acid in the cytosol. FASm240, encoded by WP_070198818.1.
- 3 H+ + (S)-Methylmalonyl-CoA + 2 NADPH + Dimethyl lignoceric acid → CO2 + CoA + H2O + 2 NADP+ + Tri-methyl hexacosanoate in the cytosol. FASm260, encoded by WP_070198818.1.
- 3 H+ + (S)-Methylmalonyl-CoA + 2 NADPH + Tri-methyl hexacosanoate → CO2 + CoA + H2O + 2 NADP+ + Tetra-methyl octacosanoate in the cytosol. FASm280, encoded by WP_070198818.1.
- 2 H+ + 2 Tetra-methyl octacosanoate + Phthiocerol A → 2 H2O + Phthiocerol dimycocerosate A (Mtb) in the cytosol. PDIMAS, no gene assigned.
- 14 H+ + 2 Malonyl-CoA + 2 (S)-Methylmalonyl-CoA + 10 NADPH + Eicosanoyl-ACP (n-C20:0) → 2 CO2 + 4 CoA + 5 H2O + 10 NADP+ + Phthiocerol precursor bound ACP in the cytosol. PREPTHS, encoded by WP_070198820.1 and WP_079166512.1 and WP_079166584.1.
- H2O + Phthiocerol precursor bound ACP → Acyl carrier protein + H+ + Phthiocerol precursor in the cytosol. PREPHACPH, encoded by WP_070195440.1.
- H+ + Phthiocerol precursor → CO2 + Phthiodolone in the cytosol. PHTHDLS, no gene assigned.
- S-Adenosyl-L-methionine + NADPH + Phthiodolone → S-Adenosyl-L-homocysteine + NADP+ + Phthiocerol A in the cytosol. PHTHS, no gene assigned.